# DNA damage response > homologous recombination repair (HR) > exonuclease (EXO1)

Organism: Oryza sativa Japonica Group
Source: MapMan bin assignment (MapMan store resource 541)

Genes assigned to this bin (1):
- LOC4327899 (exonuclease 1-like)

Identifier: 14.3.2
Parent bin: DNA damage response > homologous recombination repair (HR)
